Fatty acid synthesis in Sphingobacterium mizutaii DSM 11724
Subsystem of EMBL GEMs Sphingobacterium mizutaii DSM 11724, a genome-scale metabolic model of Sphingobacterium mizutaii DSM 11724. It holds 3 reactions.
The model file names no subsystems; reactions are grouped by the subsystem or pathway that their identifiers have in BiGG, VMH, KEGG or MetaCyc, so a group may be only a fragment of its pathway.

1. Fatty acid biosynthesis (n-C10:0)
   Acetoacetyl-ACP + 11 H+ + 3 Malonyl-[acyl-carrier protein] + 8 NADPH -> 3 Acyl carrier protein + 3 CO2 + Decanoyl-ACP (n-C10:0ACP) + 4 H2O + 8 NADP+  (cytosol)

2. Fatty acid biosynthesis (n-C12:0)
   Decanoyl-ACP (n-C10:0ACP) + 3 H+ + Malonyl-[acyl-carrier protein] + 2 NADPH -> Acyl carrier protein + CO2 + Dodecanoyl-ACP (n-C12:0ACP) + H2O + 2 NADP+  (cytosol)

3. Fatty acid biosynthesis (n-C16:1)
   2 H+ + Malonyl-[acyl-carrier protein] + Myristoyl-ACP (n-C14:0ACP) + NADPH -> Acyl carrier protein + CO2 + H2O + Cis-hexadec-9-enoyl-[acyl-carrier protein] (n-C16:1) + NADP+  (cytosol)